DTMP biosynthesis via salvage pathway in Celeribacter halophilus

Class: Pyrimidine metabolism. Proteins placed by automatic annotation (unreviewed entries).

Sub-pathway: dTMP from thymine
Step 1 of 2: thymidine phosphorylase (EC 2.4.2.4); pyrimidine-nucleoside phosphorylase (EC 2.4.2.2). Genes: deoA (SAMN04488138_101191, A0A1I3MXH9)
  thymidine + phosphate = 2-deoxy-alpha-D-ribose 1-phosphate + thymine [RHEA:16037]
